Pathway: Styrene degradation - Salinimonas marina
KEGG pathway smaa00643
Organism: Salinimonas marina (Prokaryotes > Bacteria > other Gammaproteobacteria > Salinimonas)
Derived from the reference map by orthology, which does not show that the pathway is active here.
Only part of this genome's gene assignments is listed here.
Class: Metabolism > Xenobiotics biodegradation and metabolism

[Reactions]
Homogentisate => 4-Maleylacetoacetate. Homogentisate + Oxygen <=> 4-Maleylacetoacetate (R02519, EC 1.13.11.5). Catalysed by homogentisate 1,2-dioxygenase: IT774_12070.
4-Maleylacetoacetate <=> 4-Fumarylacetoacetate (R03181, EC 5.2.1.2). Catalysed by maleylacetoacetate isomerase: maiA (IT774_12060).
4-Fumarylacetoacetate => Fumarate + Acetoacetate. Acetoacetate + Fumarate <=> 4-Fumarylacetoacetate + H2O (R01364, EC 3.7.1.2). Catalysed by fumarylacetoacetate (FAA) hydrolase: IT774_12065.
Acrylamide => Acrylic acid. Acrylic acid + Ammonia <=> Acrylamide + H2O (R05551, EC 3.5.1.4). Catalysed by amidase: IT774_15910.
2-Phenylacetamide => Phenylacetic acid. 2-Phenylacetamide + H2O <=> Phenylacetic acid + Ammonia (R02540, EC 3.5.1.4). Catalysed by amidase: IT774_15910.
